CTP biosynthesis via salvage pathway in Bisgaardia hudsonensis

Class: Pyrimidine metabolism. Proteins placed by automatic annotation (unreviewed entries).

Sub-pathway: CTP from cytidine
Step 1 of 3: uridine/cytidine kinase (EC 2.7.1.48). Genes: udk (EV697_101249, A0A4R2N2L7)
  cytidine + ATP = CMP + ADP + H(+) [RHEA:24674]
  uridine + ATP = UMP + ADP + H(+) [RHEA:16825]
